A KEGG organism pathway
Organism: Leifsonia shinshuensis (Prokaryotes > Bacteria > Actinomycetota > Leifsonia)
The steps and any description are KEGG's general ones. This genome's genes are matched to them by orthology.
Only part of this genome's gene assignments is listed here.

## Reaction sequence 1
1) UDP => dUDP. dUDP + Thioredoxin disulfide + H2O <=> Thioredoxin + UDP (R02018, EC 1.17.4.1). Catalysed by ribonucleoside-diphosphate reductase alpha chain: F1C12_21160; ribonucleoside-diphosphate reductase beta chain: F1C12_21170.
2) dUDP <=> dUTP. ATP + dUDP <=> ADP + dUTP (R02331, EC 2.7.4.6). Catalysed by nucleoside-diphosphate kinase: F1C12_04010.
3) dUTP => dUMP. dUTP + H2O <=> dUMP + Diphosphate (R02100, EC 3.6.1.23). Catalysed by dUTP diphosphatase: F1C12_01815.
4) dUMP => dTMP. dUMP + 5,10-Methylenetetrahydrofolate <=> Dihydrofolate + dTMP (R02101, EC 2.1.1.45). Catalysed by thymidylate synthase: F1C12_01565.
5) dTMP => dTDP. ATP + dTMP <=> ADP + dTDP (R02094, EC 2.7.4.9). Catalysed by dTMP kinase: F1C12_08500.
6) dTDP <=> dTTP. ATP + dTDP <=> ADP + dTTP (R02093, EC 2.7.4.6). Catalysed by nucleoside-diphosphate kinase: F1C12_04010.

## Reaction sequence 2
1) UMP <=> UDP. ATP + UMP <=> ADP + UDP (R00158, EC 2.7.4.22). Catalysed by uridylate kinase: F1C12_04585.
2) UDP <=> UTP. ATP + UDP <=> ADP + UTP (R00156, EC 2.7.4.6). Catalysed by nucleoside-diphosphate kinase: F1C12_04010.
3) UTP => CTP. ATP + UTP + Ammonia <=> ADP + Orthophosphate + CTP (R00571, EC 6.3.4.2). Catalysed by CTP synthase: F1C12_07440. Alternatively: ATP + UTP + L-Glutamine + H2O <=> ADP + Orthophosphate + CTP + L-Glutamate (R00573, EC 6.3.4.2). Catalysed by CTP synthase: F1C12_07440.
4) CTP <=> CDP. ATP + CDP <=> ADP + CTP (R00570, EC 2.7.4.6). Catalysed by nucleoside-diphosphate kinase: F1C12_04010.

## Reaction sequence 3
1) ADP => dADP. dADP + Thioredoxin disulfide + H2O <=> Thioredoxin + ADP (R02017, EC 1.17.4.1). Catalysed by ribonucleoside-diphosphate reductase alpha chain: F1C12_21160; ribonucleoside-diphosphate reductase beta chain: F1C12_21170.
2) dADP => dATP. ATP + dADP <=> ADP + dATP (R01137, EC 2.7.4.6). Catalysed by nucleoside-diphosphate kinase: F1C12_04010.
3) New starting compound: GDP => dGDP. dGDP + Thioredoxin disulfide + H2O <=> GDP + Thioredoxin (R02019, EC 1.17.4.1). Catalysed by ribonucleoside-diphosphate reductase alpha chain: F1C12_21160; ribonucleoside-diphosphate reductase beta chain: F1C12_21170.
4) dGDP => dGTP. ATP + dGDP <=> ADP + dGTP (R01857, EC 2.7.4.6). Catalysed by nucleoside-diphosphate kinase: F1C12_04010.
5) New starting compound: CDP => dCDP. dCDP + Thioredoxin disulfide + H2O <=> Thioredoxin + CDP (R02024, EC 1.17.4.1). Catalysed by ribonucleoside-diphosphate reductase alpha chain: F1C12_21160; ribonucleoside-diphosphate reductase beta chain: F1C12_21170.
6) dCDP <=> dCTP. ATP + dCDP <=> ADP + dCTP (R02326, EC 2.7.4.6). Catalysed by nucleoside-diphosphate kinase: F1C12_04010.
7) New starting compound: UDP => dUDP. Reaction R02018 (F1C12_21160, F1C12_21170), as in step 1 of reaction sequence 1.
8) dUDP <=> dUTP. Reaction R02331 (F1C12_04010), as in step 2 of reaction sequence 1.

## Reaction sequence 4
1) L-Glutamine => Carbamoyl phosphate. 2 ATP + L-Glutamine + HCO3- + H2O <=> 2 ADP + Orthophosphate + L-Glutamate + Carbamoyl phosphate (R00575, EC 6.3.5.5). Catalysed by carbamoyl-phosphate synthase large subunit: carB (F1C12_02315), F1C12_05705; carbamoyl-phosphate synthase small subunit: carA (F1C12_02310).
2) Carbamoyl phosphate => N-Carbamoyl-L-aspartate. Carbamoyl phosphate + L-Aspartate <=> Orthophosphate + N-Carbamoyl-L-aspartate (R01397, EC 2.1.3.2). Catalysed by aspartate carbamoyltransferase catalytic subunit: F1C12_02295.
3) N-Carbamoyl-L-aspartate <=> (S)-Dihydroorotate. (S)-Dihydroorotate + H2O <=> N-Carbamoyl-L-aspartate (R01993, EC 3.5.2.3). Catalysed by dihydroorotase: F1C12_02300.
4) (S)-Dihydroorotate <=> Orotate. (S)-Dihydroorotate + Quinone <=> Orotate + Hydroquinone (R01868, EC 1.3.5.2). Catalysed by dihydroorotate dehydrogenase: F1C12_01450.
5) Orotate + 5-Phospho-alpha-D-ribose 1-diphosphate <=> Orotidine 5'-phosphate. Orotidine 5'-phosphate + Diphosphate <=> Orotate + 5-Phospho-alpha-D-ribose 1-diphosphate (R01870, EC 2.4.2.10). Catalysed by orotate phosphoribosyltransferase: F1C12_16365.
6) Orotidine 5'-phosphate => UMP. Orotidine 5'-phosphate <=> UMP + CO2 (R00965, EC 4.1.1.23). Catalysed by orotidine-5'-phosphate decarboxylase: pyrF (F1C12_02320).

## Further reactions
* Uracil => UMP. UMP + Diphosphate <=> Uracil + 5-Phospho-alpha-D-ribose 1-diphosphate (R00966, EC 2.4.2.9). Catalysed by uracil phosphoribosyltransferase: F1C12_11280; pyrimidine operon attenuation protein / uracil phosphoribosyltransferase: pyrR (F1C12_02290).
* UMP => Uridine. UMP + H2O <=> Uridine + Orthophosphate (R00963, EC 3.1.3.5). Catalysed by 5'-nucleotidase: F1C12_19060; 5'-nucleotidase: F1C12_16380.
* Uridine => Uracil. Uridine + H2O <=> Uracil + D-Ribose (R01080, EC 3.2.2.3). Catalysed by inosine/uridine nucleosidase: F1C12_18425.
* dUMP => dUDP. ATP + dUMP <=> ADP + dUDP (R02098, EC 2.7.4.9). Catalysed by dTMP kinase: F1C12_08500.
* dUMP => Deoxyuridine. dUMP + H2O <=> Deoxyuridine + Orthophosphate (R02102, EC 3.1.3.5). Catalysed by 5'-nucleotidase: F1C12_19060; 5'-nucleotidase: F1C12_16380.
* Deoxyuridine => dUMP. ATP + Deoxyuridine <=> ADP + dUMP (R02099, EC 2.7.1.21). Catalysed by thymidine kinase: F1C12_08590.
* Deoxyuridine <=> Uracil. Deoxyuridine + Orthophosphate <=> Uracil + 2-Deoxy-D-ribose 1-phosphate (R02484, EC 2.4.2.4). Catalysed by thymidine phosphorylase: F1C12_08240.
* dTMP => Thymidine. dTMP + H2O <=> Thymidine + Orthophosphate (R01569, EC 3.1.3.5). Catalysed by 5'-nucleotidase: F1C12_19060; 5'-nucleotidase: F1C12_16380.
* Thymidine => dTMP. ATP + Thymidine <=> ADP + dTMP (R01567, EC 2.7.1.21). Catalysed by thymidine kinase: F1C12_08590.
* Thymidine <=> Thymine + 2-Deoxy-D-ribose 1-phosphate. Thymidine + Orthophosphate <=> Thymine + 2-Deoxy-D-ribose 1-phosphate (R01570, EC 2.4.2.4). Catalysed by thymidine phosphorylase: F1C12_08240.
* dTTP => dTMP. dTTP + H2O <=> dTMP + Diphosphate (R11323, EC 3.6.1.-). Catalysed by nucleoside triphosphate pyrophosphatase: F1C12_08190.
* UTP => UMP. UTP + H2O <=> UMP + Diphosphate (R00662, EC 3.6.1.-). Catalysed by nucleoside triphosphate pyrophosphatase: F1C12_08190.
* CTP => CMP. CTP + H2O <=> CMP + Diphosphate (R00515, EC 3.6.1.-). Catalysed by nucleoside triphosphate pyrophosphatase: F1C12_08190.
* CMP => Cytidine. CMP + H2O <=> Cytidine + Orthophosphate (R00511, EC 3.1.3.5). Catalysed by 5'-nucleotidase: F1C12_19060; 5'-nucleotidase: F1C12_16380.
* CMP <=> CDP. ATP + CMP <=> ADP + CDP (R00512, EC 2.7.4.25). Catalysed by CMP/dCMP kinase: cmk (F1C12_07395).
* dCMP => Deoxycytidine. dCMP + H2O <=> Deoxycytidine + Orthophosphate (R01664, EC 3.1.3.5). Catalysed by 5'-nucleotidase: F1C12_19060; 5'-nucleotidase: F1C12_16380.
* dCMP <=> dCDP. ATP + dCMP <=> ADP + dCDP (R01665, EC 2.7.4.25). Catalysed by CMP/dCMP kinase: cmk.
* 2'-Deoxy-5-hydroxymethylcytidine-5'-diphosphate => 2'-Deoxy-5-hydroxymethylcytidine-5'-triphosphate. 2'-Deoxy-5-hydroxymethylcytidine-5'-diphosphate + ATP <=> 2'-Deoxy-5-hydroxymethylcytidine-5'-triphosphate + ADP (R00139, EC 2.7.4.6). Catalysed by nucleoside-diphosphate kinase: F1C12_04010.
* Deoxycytidine => Deoxyuridine. Deoxycytidine + H2O <=> Deoxyuridine + Ammonia (R02485, EC 3.5.4.5). Catalysed by cytidine deaminase: F1C12_08245.
* dCTP => dUTP. dCTP + H2O <=> dUTP + Ammonia (R02325, EC 3.5.4.13). Catalysed by dCTP deaminase: F1C12_15895.
* Cytidine => Uridine. Cytidine + H2O <=> Uridine + Ammonia (R01878, EC 3.5.4.5). Catalysed by cytidine deaminase: F1C12_08245.

Name of this pathway: Pyrimidine metabolism - Leifsonia shinshuensis
KEGG pathway lse00240
Class: Metabolism > Nucleotide metabolism

## Modules complete in this genome
* Pyrimidine ribonucleotide biosynthesis, UMP => UDP/UTP,CDP/CTP (M00052)
* Deoxyribonucleotide biosynthesis, ADP/GDP/CDP/UDP => dATP/dGTP/dCTP/dUTP (M00053)
* Pyrimidine deoxyribonucleotide biosynthesis, UDP => dTTP (M00938)
